Organism: Methanosalsum zhilinae DSM 4017, genome GCF_000217995.1 (Euryarchaeota); 1 of 18 orthologous groups of one pathway present.

- VirB11, Type IV secretion system ATPase VirB11/Archaellum biosynthesis ATPase ArlI/FlaI (COG0630): MZHIL_RS02255 (WP_013897757.1, 702 aa), MZHIL_RS02305 (WP_013897763.1, 638 aa), MZHIL_RS05985 (WP_013898474.1, 775 aa), MZHIL_RS10790 (WP_013898935.1, 1165 aa)
Not found in this genome: VirB1 (COG6031), VirB2 (COG3838), VirB3 (COG3702), VirB4 (COG3451), VirB5 (COG6032), VirB6 (COG3704), VirB7 (COG6033), VirB8 (COG3736), VirB9 (COG3504), VirB10 (COG2948), VirD2 (COG3843), VirD4 (COG3505), VirJ (COG3946), TraF (COG4959), TrbD (COG5268), TrbF (COG3701), TrbL (COG3846)

Pathway or system: Type IV secretion system.
